# Ribosome biogenesis in eukaryotes - Microbacterium elymi
KEGG pathway mely03008
Organism: Microbacterium elymi (Prokaryotes > Bacteria > Actinomycetota > Microbacterium)
Derived from the reference map by orthology, which does not show that the pathway is active here.
Only part of this genome's gene assignments is listed here.
Class: Genetic Information Processing > Translation

Genes:
  rnc (L2X98_13160): ribonuclease III [K03685; EC 3.1.26.3]
  orn (L2X98_34310): oligoribonuclease [K13288; EC 3.1.-.-]
